Galactose metabolism in Lactobacillus iners DSM 13335

Class: Carbohydrate metabolism. Proteins placed by automatic annotation (unreviewed entries).

Member: UDP-glucose 4-epimerase (EC 5.1.3.2). Genes: galE (HMPREF0520_0964, C8PCZ4)
  UDP-alpha-D-glucose = UDP-alpha-D-galactose [RHEA:22168]
